MAPK signaling pathway - Ficedula albicollis (collared flycatcher)
KEGG pathway fab04010
Organism: Ficedula albicollis (collared flycatcher) (Eukaryotes > Animals > Birds > Passeriformes)
Projected from a reference pathway through KEGG orthologs, so not all of it need apply to this organism.
Class: Environmental Information Processing > Signal transduction

The mitogen-activated protein kinase (MAPK) cascade is a highly conserved module that is involved in various cellular functions, including cell proliferation, differentiation and migration. Mammals express at least four distinctly regulated groups of MAPKs, extracellular signal-related kinases (ERK)-1/2, Jun amino-terminal kinases (JNK1/2/3), p38 proteins (p38alpha/beta/gamma/delta) and ERK5, that are activated by specific MAPKKs: MEK1/2 for ERK1/2, MKK3/6 for the p38, MKK4/7 (JNKK1/2) for the JNKs, and MEK5 for ERK5. Each MAPKK, however, can be activated by more than one MAPKKK, increasing the complexity and diversity of MAPK signalling. Presumably each MAPKKK confers responsiveness to distinct stimuli. For example, activation of ERK1/2 by growth factors depends on the MAPKKK c-Raf, but other MAPKKKs may activate ERK1/2 in response to pro-inflammatory stimuli.

Interactions and regulation (reference wiring, genes placed by orthology):
Key: -> activation, -| inhibition, => induced expression, =| repressed expression, --- binding, -+- dissociation, ..> indirect effect, -/- lost interaction, ... state change.
3',5'-Cyclic AMP -> RAPGEF2; PRKACB
RAPGEF2 -> HRAS group (HRAS, KRAS, NRAS, RRAS2, MRAS)
HRAS group -> BRAF; RAF1
HRAS group is linked to MAP3K1 (relation type not given)
RAF1 phosphorylates MAP2K1 and MAP2K2
MAP2K2 phosphorylates MAPK1
MAPK1 --- LAMTOR3
MAPK1 phosphorylates MAPT, STMN1, PLA2G4F group (PLA2G4F, PLA2G4B, PLA2G4A, PLA2G4E, 101815404 [PLA2G4], 101821258 [PLA2G4], 101821460 [PLA2G4], 101821661 [PLA2G4], 101821861 [PLA2G4], 101822056 [PLA2G4]), MKNK2/MKNK1, RPS6KA3 group (RPS6KA3, RPS6KA6, RPS6KA1, RPS6KA2), ELK4 and the complex of MYC + MAX
LAMTOR3 --- MAP2K1; MAP2K2
MAP2K1 phosphorylates MAPK1
RPS6KA3 group phosphorylates ATF4
MKNK2/MKNK1 phosphorylates ATF4
BRAF phosphorylates MAP2K1 and MAP2K2
MAP3K1 phosphorylates CHUK/IKBKB/101821038 [IKBKG], MAP2K4, MAP2K1 and MAP2K2
CHUK/IKBKB/101821038 [IKBKG] ..> NFKB1/NFKB2
MAP2K4 --- MAPK8IP3; CRK/CRKL; ARRB1
MAP2K4 phosphorylates MAPK10/MAPK8/MAPK9
MAPK8IP3 --- MAP3K1
MAPK10/MAPK8/MAPK9 --- MAPK8IP3; CRK/CRKL
MAPK10/MAPK8/MAPK9 phosphorylates JUN/FOS
MAPK10/MAPK8/MAPK9 -| NFATC1; NFATC3 (phosphorylation)
PRKACB phosphorylates RAP1A/RAP1B
RAP1A/RAP1B -> BRAF
Diacylglycerol -> PRKCA/PRKCB; PRKACB
PRKCA/PRKCB phosphorylates HRAS group and RAF1
CACNA1B group (CACNA1B, CACNA1C, CACNA1D, CACNA1E, CACNA1G, CACNA1H, CACNA1I, CACNA1S, CACNA2D1, CACNA2D2, CACNA2D3, CACNA2D4, CACNB2, CACNB3, CACNB4, CACNG1, CACNG2, CACNG3, CACNG4, CACNG5, 101817703 [CACNA1F]) is linked to RASGRF1/RASGRF2 and RASGRP1/RASGRP3 via Calcium cation
RASGRP1/RASGRP3 -> HRAS group
RASGRF1/RASGRF2 -> HRAS group
EGF group (EGF, EREG, AREG, FGF1, FGF2, FGF22, FGF16, FGF4, FGF20, FGF3, FGF8, FGF18, FGF9, FGF10, FGF7, FGF6, FGF19, FGF23, NGF, BDNF, NTF3, INS, IGF1, IGF2, PDGFA, PDGFB, PDGFD, PDGFC, CSF1, KITLG, VEGFA, VEGFD, VEGFC, HGF, ANGPT1, ANGPT2, ANGPT4, EFNA5, EFNA2, GDNF, ARTN, 101809361 [EFNA]) -> EGFR group (EGFR, ERBB2, ERBB4, FGFR1, FGFR2, FGFR3, FGFR4, NGFR, NTRK1, NTRK2, INSR, IGF1R, PDGFRA, PDGFRB, CSF1R, KIT, FLT3, FLT1, FLT4, KDR, MET, TEK, EPHA2, RET, 101808610 [FLT1])
GNA12/GNG12 -> RASA2
RASA2 -| HRAS group
SOS1/SOS2 --- GRB2
SOS1/SOS2 -> HRAS group
GRB2 --- EGFR group
NF1 -| HRAS group
RASA1 -| HRAS group
PTPRR group (PTPRR, PTPN5, PTPN7, DUSP3) -| MAPK1 (dephosphorylation)
DUSP1 group (DUSP1, DUSP16, DUSP5, DUSP7, DUSP4, DUSP8, DUSP6, DUSP10) -| MAPK1 (dephosphorylation)
HSPA8 -| MAPK10/MAPK8/MAPK9
PPP3CC group (PPP3CC, PPP3CB, PPP3CA, PPP3R1) dephosphorylates NFATC1 and NFATC3
the complex of SRF + ELK4 => FOS
SRF --- ELK4
RAC1 group (RAC1, CDC42, RAC2, RAC3) -> MAP3K1; PAK1/PAK2
PAK1/PAK2 phosphorylates MAP3K2/MAP3K3/101817004 [MAP3K3]
MAP4K4/NRK phosphorylates MAP3K1
MAP4K3 phosphorylates MAP3K1
MAP3K9/MAP3K21 phosphorylates 101812216 [MAP2K7]
101812216 [MAP2K7] --- MAPK8IP3
101812216 [MAP2K7] phosphorylates MAPK10/MAPK8/MAPK9
MAP3K8 phosphorylates MAP3K14, CHUK/IKBKB/101821038 [IKBKG], MAP2K1 and MAP2K2
MAP3K14 ..> NFKB1/NFKB2
MAP3K14 phosphorylates CHUK/IKBKB/101821038 [IKBKG]
PPM1A -| MAP2K3; MAP2K6; 101812216 [MAP2K7]; MAP2K4 (dephosphorylation)
MAP2K6 phosphorylates MAPK12 group (MAPK12, MAPK11, MAPK13, MAPK14)
MAPK12 group phosphorylates ATF2, ELK4, MAX, MEF2C, MAPKAPK5, MAPKAPK3, RPS6KA5 and 101817573 [CDC25B]
RPS6KA5 phosphorylates ATF4
MAPKAPK3 phosphorylates HSPB1 and ATF4
MAPKAPK5 phosphorylates HSPB1
MAP2K3 phosphorylates MAPK12 group
MAPK8IP1/MAPK8IP2 --- MAPK10/MAPK8/MAPK9; 101812216 [MAP2K7]
DUSP16 group (DUSP16, DUSP5, DUSP7, DUSP4, DUSP8, DUSP10) -| MAPK10/MAPK8/MAPK9; MAPK12 group (dephosphorylation)
MECOM -| MAPK10/MAPK8/MAPK9
IL1B -> IL1R1/IL1RAP
IL1R1/IL1RAP -> MYD88
MYD88 -> IRAK4
IRAK4 -> TRAF6 (indirect effect)
TRAF6 --- TAB1
TAB1 -> MAP3K7
MAP3K7 phosphorylates MAP3K14, CHUK/IKBKB/101821038 [IKBKG], MAP2K3, MAP2K6 and NLK
FASLG -> FAS
TGFB1/TGFB2/TGFB3 -> TGFBR2/TGFBR1/101808986 [TGFBR2]
TNFRSF1A is linked to TRADD (relation type not given)
TRADD -> TRAF2
TRADD -> CASP3 (indirect effect)
CASP3 -> STK4/STK3; PAK1/PAK2; MAP3K1
TRAF2 -> MAP3K5; MAP3K1; TAB1
MAP3K5 phosphorylates MAP2K3 and MAP2K6
MAP3K12/MAP3K13 phosphorylates 101812216 [MAP2K7]
MAP3K20 phosphorylates 101812216 [MAP2K7]
AKT1/AKT3 -| MAP3K5; MAP2K4 (phosphorylation)
PTPRR group -| MAPK10/MAPK8/MAPK9; MAPK12 group (dephosphorylation)
GADD45G -> MAP3K4
MAP3K4 -> MAP2K3; MAP2K6 (phosphorylation)
TAB2 --- TRAF6
TAB2 -> MAP3K7
TAOK3/TAOK1 -> MAP2K3; MAP2K6 (phosphorylation)
PPM1B -| MAP3K7 (dephosphorylation)
MAP2K5 phosphorylates 101806540 [MAPK7]
101806540 [MAPK7] phosphorylates NR4A1

Genes:
CACNA1B (101812454): calcium voltage-gated channel subunit alpha1 B [K04849]
CACNA1C (101815051): calcium voltage-gated channel subunit alpha1 C [K04850]
CACNA1D (101819434): calcium voltage-gated channel subunit alpha1 D [K04851]
CACNA1E (101806626): calcium voltage-gated channel subunit alpha1 E [K04852]
101817703: voltage-dependent L-type calcium channel subunit alpha-1F-like [K04853]
CACNA1G (101814377): calcium voltage-gated channel subunit alpha1 G [K04854]
CACNA1H (101815155): calcium voltage-gated channel subunit alpha1 H [K04855]
CACNA1I (101806599): calcium voltage-gated channel subunit alpha1 I [K04856]
CACNA1S (101821759): calcium voltage-gated channel subunit alpha1 S [K04857]
CACNA2D1 (101820977): calcium voltage-gated channel auxiliary subunit alpha2delta 1 [K04858]
CACNA2D2 (101819244): calcium voltage-gated channel auxiliary subunit alpha2delta 2 [K04859]
CACNA2D3 (101821271): calcium voltage-gated channel auxiliary subunit alpha2delta 3 [K04860]
CACNA2D4 (101816433): calcium voltage-gated channel auxiliary subunit alpha2delta 4 [K04861]
CACNB2 (101815577): calcium voltage-gated channel auxiliary subunit beta 2 [K04863]
CACNB3 (101811107): calcium voltage-gated channel auxiliary subunit beta 3 [K04864]
CACNB4 (101815605): calcium voltage-gated channel auxiliary subunit beta 4 [K04865]
CACNG1 (101810133): calcium voltage-gated channel auxiliary subunit gamma 1 [K04866]
CACNG2 (101810094): calcium voltage-gated channel auxiliary subunit gamma 2 [K04867]
CACNG3 (101810491): calcium voltage-gated channel auxiliary subunit gamma 3 [K04868]
CACNG4 (101810381): calcium voltage-gated channel auxiliary subunit gamma 4 [K04869]
CACNG5 (101810689): calcium voltage-gated channel auxiliary subunit gamma 5 [K04870]
PRKACB (101821736): protein kinase cAMP-activated catalytic subunit beta [K04345; EC 2.7.11.11]
RAP1A (101806584): RAP1A, member of RAS oncogene family [K04353]
RAP1B (101812484): RAP1B, member of RAS oncogene family [K07836]
PRKCA (101810891): protein kinase C alpha [K02677; EC 2.7.11.13]
PRKCB (101820883): protein kinase C beta [K19662; EC 2.7.11.13]
RASGRF1 (101821935): Ras protein specific guanine nucleotide releasing factor 1 [K04349]
RASGRF2 (101810969): Ras protein specific guanine nucleotide releasing factor 2 [K12326]
RASGRP1 (101821862): RAS guanyl releasing protein 1 [K04350]
RASGRP3 (101810860): RAS guanyl releasing protein 3 [K12362]
RAPGEF2 (101805788): Rap guanine nucleotide exchange factor 2 [K08018]
GNA12 (101818259): G protein subunit alpha 12 [K04346]
GNG12 (101807832): G protein subunit gamma 12 [K04347]
RASA2 (101811590): RAS p21 protein activator 2 [K08053]
RASA1 (101809092): RAS p21 protein activator 1 [K04352]
NF1 (101815429): neurofibromin 1 [K08052]
EGF (101819290): epidermal growth factor [K04357]
EREG (101808722): epiregulin [K09784]
AREG (101809051): amphiregulin [K09782]
FGF1 (101817673): fibroblast growth factor 1 [K18496]
FGF2 (101807010): fibroblast growth factor 2 [K18497]
FGF22 (101805762): fibroblast growth factor 22 [K04358]
FGF16 (101806288): fibroblast growth factor 16 [K04358]
FGF4 (101807018): fibroblast growth factor 4 [K04358]
FGF20 (101807377): fibroblast growth factor 20 [K04358]
FGF3 (101807954): fibroblast growth factor 3 [K04358]
FGF8 (101811386): fibroblast growth factor 8 [K04358]
FGF18 (101813182): fibroblast growth factor 18 [K04358]
FGF9 (101814778): fibroblast growth factor 9 [K04358]
FGF10 (101816411): fibroblast growth factor 10 [K04358]
FGF7 (101816520): fibroblast growth factor 7 [K04358]
FGF6 (101817706): fibroblast growth factor 6 [K04358]
FGF19 (101808144): fibroblast growth factor 19 [K22603]
FGF23 (101818832): fibroblast growth factor 23 [K22428]
NGF (101812533): nerve growth factor [K02582]
BDNF (101819815): brain derived neurotrophic factor [K04355]
NTF3 (101816160): neurotrophin 3 [K04356]
INS (101812165): insulin [K04526]
IGF1 (101808710): insulin like growth factor 1 [K05459]
IGF2 (101812363): insulin like growth factor 2 [K13769]
PDGFA (101810376): platelet derived growth factor subunit A [K04359]
PDGFB (101815450): platelet derived growth factor subunit B [K17386]
PDGFD (101806397): platelet derived growth factor D [K05450]
PDGFC (101808607): platelet derived growth factor C [K05450]
CSF1 (101815683): colony stimulating factor 1 [K05453]
KITLG (101814650): KIT ligand [K05461]
VEGFA (101806742): vascular endothelial growth factor A [K05448]
VEGFD (101814975): vascular endothelial growth factor D [K05449]
VEGFC (101821523): vascular endothelial growth factor C [K05449]
HGF (101810717): hepatocyte growth factor [K05460]
ANGPT1 (101807818): angiopoietin 1 [K05465]
ANGPT2 (101819552): angiopoietin 2 [K05466]
ANGPT4 (101817039): angiopoietin 4 [K05467]
101809361: ephrin-A3-like [K05462]
EFNA5 (101809438): ephrin A5 [K05462]
EFNA2 (101810702): ephrin A2 [K05462]
GDNF (101813921): glial cell derived neurotrophic factor [K05452]
ARTN (101807261): artemin [K25415]
EGFR (101818290): epidermal growth factor receptor [K04361; EC 2.7.10.1]
ERBB2 (101818019): erb-b2 receptor tyrosine kinase 2 [K05083; EC 2.7.10.1]
ERBB4 (101808540): erb-b2 receptor tyrosine kinase 4 [K05085; EC 2.7.10.1]
FGFR1 (101822220): fibroblast growth factor receptor 1 [K04362; EC 2.7.10.1]
FGFR2 (101812169): fibroblast growth factor receptor 2 [K05093; EC 2.7.10.1]
FGFR3 (101812160): fibroblast growth factor receptor 3 [K05094; EC 2.7.10.1]
FGFR4 (101814756): fibroblast growth factor receptor 4 [K05095; EC 2.7.10.1]
NGFR (101810901): nerve growth factor receptor [K02583]
NTRK1 (101810326): neurotrophic receptor tyrosine kinase 1 [K03176; EC 2.7.10.1]
NTRK2 (101810339): neurotrophic receptor tyrosine kinase 2 [K04360; EC 2.7.10.1]
INSR (101813861): insulin receptor [K04527; EC 2.7.10.1]
IGF1R (101819893): insulin like growth factor 1 receptor [K05087; EC 2.7.10.1]
PDGFRA (101820996): platelet derived growth factor receptor alpha [K04363; EC 2.7.10.1]
PDGFRB (101809926): platelet derived growth factor receptor beta [K05089; EC 2.7.10.1]
CSF1R (101809748): colony stimulating factor 1 receptor [K05090; EC 2.7.10.1]
KIT (101812754): KIT proto-oncogene receptor tyrosine kinase [K05091; EC 2.7.10.1]
FLT3 (101807614): fms related tyrosine kinase 3 [K05092; EC 2.7.10.1]
FLT1 (101806396): fms related tyrosine kinase 1 [K05096; EC 2.7.10.1]
101808610: vascular endothelial growth factor receptor kdr-like [K05096; EC 2.7.10.1]
FLT4 (101808166): fms related tyrosine kinase 4 [K05097; EC 2.7.10.1]
KDR (101821250): kinase insert domain receptor [K05098; EC 2.7.10.1]
MET (101822032): MET proto-oncogene, receptor tyrosine kinase [K05099; EC 2.7.10.1]
TEK (101812140): TEK receptor tyrosine kinase [K05121; EC 2.7.10.1]
EPHA2 (101816420): EPH receptor A2 [K05103; EC 2.7.10.1]
RET (101812108): ret proto-oncogene [K05126; EC 2.7.10.1]
GRB2 (101812321): growth factor receptor bound protein 2 [K04364]
SOS1 (101809111): SOS Ras/Rac guanine nucleotide exchange factor 1 [K03099]
SOS2 (101818186): SOS Ras/Rho guanine nucleotide exchange factor 2 [K03099]
HRAS (101811520): HRas proto-oncogene, GTPase [K02833]
KRAS (101809651): KRAS proto-oncogene, GTPase [K07827]
NRAS (101813585): neuroblastoma RAS viral oncogene homolog [K07828]
RRAS2 (101816569): related RAS viral (r-ras) oncogene homolog 2 [K07830]
MRAS (101818393): muscle RAS oncogene homolog [K07831]
BRAF (101806469): B-Raf proto-oncogene, serine/threonine kinase [K04365; EC 2.7.11.1]
RAF1 (101816261): Raf-1 proto-oncogene, serine/threonine kinase [K04366; EC 2.7.11.1]
MAP2K1 (101816905): mitogen-activated protein kinase kinase 1 [K04368; EC 2.7.12.2]
MAP2K2 (101820507): mitogen-activated protein kinase kinase 2 [K04369; EC 2.7.12.2]
LAMTOR3 (101814604): late endosomal/lysosomal adaptor, MAPK and MTOR activator 3 [K04370]
MAPK1 (101815088): mitogen-activated protein kinase 1 [K04371; EC 2.7.11.24]
MKNK2 (101806775): MAP kinase interacting serine/threonine kinase 2 [K04372; EC 2.7.11.1]
MKNK1 (101809741): MAP kinase interacting serine/threonine kinase 1 [K04372; EC 2.7.11.1]
RPS6KA3 (101809086): ribosomal protein S6 kinase A3 [K04373; EC 2.7.11.1]
RPS6KA6 (101815005): ribosomal protein S6 kinase A6 [K04373; EC 2.7.11.1]
RPS6KA1 (101816325): ribosomal protein S6 kinase A1 [K04373; EC 2.7.11.1]
RPS6KA2 (101818045): ribosomal protein S6 kinase A2 [K04373; EC 2.7.11.1]
ATF4 (101814204): activating transcription factor 4 [K04374]
ELK4 (101805694): ELK4, ETS transcription factor [K04376]
MYC (101819732): v-myc avian myelocytomatosis viral oncogene homolog [K04377]
MAX (101810608): MYC associated factor X [K04453]
SRF (101819935): serum response factor [K04378]
FOS (101807505): Fos proto-oncogene, AP-1 transcription factor subunit [K04379]
MAPT (101818271): microtubule associated protein tau [K04380]
STMN1 (101819192): stathmin 1 [K04381]
PLA2G4F (101815208): phospholipase A2 group IVF [K16342; EC 3.1.1.4]
101815404: cytosolic phospholipase A2 epsilon-like [K16342; EC 3.1.1.4]
PLA2G4B (101816188): phospholipase A2 group IVB [K16342; EC 3.1.1.4]
PLA2G4A (101816706): phospholipase A2 group IVA [K16342; EC 3.1.1.4]
101821258: cytosolic phospholipase A2 epsilon-like [K16342; EC 3.1.1.4]
101821460: cytosolic phospholipase A2 epsilon-like [K16342; EC 3.1.1.4]
101821661: cytosolic phospholipase A2 epsilon-like [K16342; EC 3.1.1.4]
101821861: cytosolic phospholipase A2 epsilon-like [K16342; EC 3.1.1.4]
101822056: cytosolic phospholipase A2 epsilon-like [K16342; EC 3.1.1.4]
PLA2G4E (101822250): cytosolic phospholipase A2 epsilon [K16342; EC 3.1.1.4]
PTPRR (101810722): protein tyrosine phosphatase, receptor type R [K04458; EC 3.1.3.48]
PTPN5 (101807075): protein tyrosine phosphatase, non-receptor type 5 [K18018; EC 3.1.3.48]
PTPN7 (101820962): protein tyrosine phosphatase, non-receptor type 7 [K18019; EC 3.1.3.48]
DUSP3 (101815886): dual specificity phosphatase 3 [K17614; EC 3.1.3.16, 3.1.3.48]
DUSP1 (101821078): dual specificity phosphatase 1 [K21278; EC 3.1.3.16, 3.1.3.48]
DUSP16 (101807181): dual specificity phosphatase 16 [K04459; EC 3.1.3.16, 3.1.3.48]
DUSP5 (101811455): dual specificity phosphatase 5 [K04459; EC 3.1.3.16, 3.1.3.48]
DUSP7 (101813908): dual specificity phosphatase 7 [K04459; EC 3.1.3.16, 3.1.3.48]
DUSP4 (101820672): dual specificity phosphatase 4 [K04459; EC 3.1.3.16, 3.1.3.48]
DUSP8 (101821126): dual specificity phosphatase 8 [K04459; EC 3.1.3.16, 3.1.3.48]
DUSP6 (101810587): dual specificity phosphatase 6 [K21946; EC 3.1.3.16, 3.1.3.48]
DUSP10 (101812096): dual specificity phosphatase 10 [K20216; EC 3.1.3.16, 3.1.3.48]
PPP3CC (101807808): serine/threonine-protein phosphatase 2B catalytic subunit gamma isoform [K04348; EC 3.1.3.16]
PPP3CB (101813689): protein phosphatase 3 catalytic subunit beta [K04348; EC 3.1.3.16]
PPP3CA (101818111): protein phosphatase 3 catalytic subunit alpha [K04348; EC 3.1.3.16]
PPP3R1 (101820532): protein phosphatase 3 regulatory subunit B, alpha [K06268]
IL1B (101819115): interleukin-1 beta [K04519]
TGFB1 (101818496): transforming growth factor beta-1 [K13375]
TGFB2 (101814341): transforming growth factor beta 2 [K13376]
TGFB3 (101809258): transforming growth factor beta 3 [K13377]
TNFRSF1A (101821296): TNF receptor superfamily member 1A [K03158]
IL1R1 (101815105): interleukin 1 receptor type 1 [K04386]
IL1RAP (101816129): interleukin-1 receptor accessory protein [K04723]
TGFBR1 (101809241): transforming growth factor beta receptor 1 [K04674; EC 2.7.11.30]
101808986: TGF-beta receptor type-2-like [K04388; EC 2.7.11.30]
TGFBR2 (101811048): transforming growth factor beta receptor 2 [K04388; EC 2.7.11.30]
FASLG (101820749): Fas ligand [K04389]
FAS (101806294): Fas cell surface death receptor [K04390]
RAC1 (101821415): ras-related C3 botulinum toxin substrate 1 (rho family, small GTP binding protein Rac1) [K04392]
RAC2 (101808708): ras-related C3 botulinum toxin substrate 2 (rho family, small GTP binding protein Rac2) [K07860]
RAC3 (101821880): ras-related C3 botulinum toxin substrate 3 (rho family, small GTP binding protein Rac3) [K07861]
CDC42 (101806194): cell division cycle 42 [K04393]
TRADD (101809680): TNFRSF1A associated via death domain [K03171]
CASP3 (101808212): caspase 3 [K02187; EC 3.4.22.56]
TRAF2 (101807272): TNF receptor associated factor 2 [K03173; EC 2.3.2.27]
MYD88 (101805645): myeloid differentiation primary response 88 [K04729]
IRAK4 (101816877): interleukin-1 receptor-associated kinase 4 [K04733; EC 2.7.11.1]
TRAF6 (101817601): TNF receptor associated factor 6 [K03175; EC 2.3.2.27]
GADD45G (101821221): growth arrest and DNA damage inducible gamma [K04402]
TAB1 (101806997): TGF-beta activated kinase 1 (MAP3K7) binding protein 1 [K04403]
TAB2 (101808905): TGF-beta activated kinase 1/MAP3K7 binding protein 2 [K04404]
MAP4K3 (101809312): mitogen-activated protein kinase kinase kinase kinase 3 [K04406; EC 2.7.11.1]
MAP4K4 (101816103): mitogen-activated protein kinase kinase kinase kinase 4 [K04407; EC 2.7.11.1]
NRK (101816644): Nik related kinase [K04407; EC 2.7.11.1]
PAK1 (101820258): p21 (RAC1) activated kinase 1 [K04409; EC 2.7.11.1]
PAK2 (101810304): p21 (RAC1) activated kinase 2 [K04410; EC 2.7.11.1]
STK4 (101805689): serine/threonine kinase 4 [K04411]
STK3 (101814337): serine/threonine kinase 3 [K04412]
MAP3K8 (101819414): mitogen-activated protein kinase kinase kinase 8 [K04415; EC 2.7.11.25]
MAP3K1 (101807669): mitogen-activated protein kinase kinase kinase 1 [K04416; EC 2.7.11.25]
MAP3K2 (101811653): mitogen-activated protein kinase kinase kinase 2 [K04420; EC 2.7.11.25]
MAP3K3 (101813992): mitogen-activated protein kinase kinase kinase 3 [K04421; EC 2.7.11.25]
101817004: mitogen-activated protein kinase kinase kinase 3-like [K04421; EC 2.7.11.25]
MAP3K9 (101812702): mitogen-activated protein kinase kinase kinase 9 [K04417; EC 2.7.11.25]
MAP3K21 (101816945): mitogen-activated protein kinase kinase kinase 21 [K17534; EC 2.7.11.25]
MAP3K12 (101807474): mitogen-activated protein kinase kinase kinase 12 [K04423; EC 2.7.11.25]
MAP3K13 (101812912): mitogen-activated protein kinase kinase kinase 13 [K04422; EC 2.7.11.25]
MAP3K20 (101810116): mitogen-activated protein kinase kinase kinase 20 [K04424; EC 2.7.11.25]
MAP3K5 (101813811): mitogen-activated protein kinase kinase kinase 5 [K04426; EC 2.7.11.25]
MAP3K7 (101814532): mitogen-activated protein kinase kinase kinase 7 [K04427; EC 2.7.11.25]
MAP3K4 (101814940): mitogen-activated protein kinase kinase kinase 4 [K04428; EC 2.7.11.25]
TAOK3 (101808561): TAO kinase 3 [K04429; EC 2.7.11.1]
TAOK1 (101814112): TAO kinase 1 [K04429; EC 2.7.11.1]
MAP2K4 (101822010): mitogen-activated protein kinase kinase 4 [K04430; EC 2.7.12.2]
101812216: dual specificity mitogen-activated protein kinase kinase 7-like [K04431; EC 2.7.12.2]
MAP2K3 (101809415): mitogen-activated protein kinase kinase 3 [K04432; EC 2.7.12.2]
MAP2K6 (101819388): mitogen-activated protein kinase kinase 6 [K04433; EC 2.7.12.2]
MAPK8IP1 (101807504): mitogen-activated protein kinase 8 interacting protein 1 [K04434]
MAPK8IP2 (101809581): mitogen-activated protein kinase 8 interacting protein 2 [K04435]
MAPK8IP3 (101815668): mitogen-activated protein kinase 8 interacting protein 3 [K04436]
CRK (101807715): CRK proto-oncogene, adaptor protein [K04438]
CRKL (101808629): CRK like proto-oncogene, adaptor protein [K04438]
ARRB1 (101812410): arrestin beta 1 [K04439]
MAPK10 (101809052): mitogen-activated protein kinase 10 [K04440; EC 2.7.11.24]
MAPK8 (101817339): mitogen-activated protein kinase 8 [K04440; EC 2.7.11.24]
MAPK9 (101819306): mitogen-activated protein kinase 9 [K04440; EC 2.7.11.24]
MAPK12 (101807358): mitogen-activated protein kinase 12 [K04441; EC 2.7.11.24]
MAPK11 (101814783): mitogen-activated protein kinase 11 [K04441; EC 2.7.11.24]
MAPK13 (101817434): mitogen-activated protein kinase 13 [K04441; EC 2.7.11.24]
MAPK14 (101819980): mitogen-activated protein kinase 14 [K04441; EC 2.7.11.24]
MAPKAPK5 (101806570): mitogen-activated protein kinase-activated protein kinase 5 [K04442; EC 2.7.11.1]
MAPKAPK3 (101806698): mitogen-activated protein kinase-activated protein kinase 3 [K04444; EC 2.7.11.1]
RPS6KA5 (101818385): ribosomal protein S6 kinase A5 [K04445; EC 2.7.11.1]
101817573: M-phase inducer phosphatase 2-like [K05866; EC 3.1.3.48]
NFATC1 (101811894): nuclear factor of activated T-cells 1 [K04446]
NFATC3 (101811207): nuclear factor of activated T-cells 3 [K17333]
JUN (101816255): Jun proto-oncogene, AP-1 transcription factor subunit [K04448]
ATF2 (101812575): activating transcription factor 2 [K04450]
MEF2C (101809833): myocyte enhancer factor 2C [K04454]
HSPB1 (101805999): heat shock protein family B (small) member 1 [K04455]
AKT1 (101814876): AKT serine/threonine kinase 1 [K04456; EC 2.7.11.1]
AKT3 (101819472): AKT serine/threonine kinase 3 [K04456; EC 2.7.11.1]
PPM1A (101807578): protein phosphatase, Mg2+/Mn2+ dependent 1A [K04457; EC 3.1.3.16]
PPM1B (101817651): protein phosphatase, Mg2+/Mn2+ dependent 1B [K04461; EC 3.1.3.16]
HSPA8 (101809079): heat shock protein family A (Hsp70) member 8 [K03283]
MECOM (101806754): MDS1 and EVI1 complex locus [K04462; EC 2.1.1.367]
MAP2K5 (101815546): mitogen-activated protein kinase kinase 5 [K04463; EC 2.7.12.2]
101806540: mitogen-activated protein kinase 7-like [K04464; EC 2.7.11.24]
NR4A1 (101809771): nuclear receptor subfamily 4 group A member 1 [K04465]
MAP3K14 (101813386): mitogen-activated protein kinase kinase kinase 14 [K04466; EC 2.7.11.25]
CHUK (101812706): conserved helix-loop-helix ubiquitous kinase [K04467; EC 2.7.11.10]
IKBKB (101809821): inhibitor of nuclear factor kappa B kinase subunit beta [K07209; EC 2.7.11.10]
101821038: uncharacterized LOC101821038 [K07210]
NLK (101817298): nemo like kinase [K04468; EC 2.7.11.24]
NFKB1 (101815528): nuclear factor kappa B subunit 1 [K02580]
NFKB2 (101808344): nuclear factor kappa B subunit 2 [K04469]

Compounds on the reference map, across all species:
Calcium cation; Diacylglycerol; Lipopolysaccharide; 3',5'-Cyclic AMP; D-myo-Inositol 1,4,5-trisphosphate

Related pathways:
Phosphatidylinositol signaling system; Cell cycle; p53 signaling pathway; Apoptosis; Wnt signaling pathway
